Pathway: Vitamin digestion and absorption - Polyodon spathula (Mississippi paddlefish)
KEGG pathway pspa04977
Organism: Polyodon spathula (Mississippi paddlefish) (Eukaryotes > Animals > Fishes > other Actinopterygii)
Projected from a reference pathway through KEGG orthologs, so not all of it need apply to this organism.
Class: Organismal Systems > Digestive system

## Interactions and regulation (reference wiring, genes placed by orthology)
  Key: -> activation, -| inhibition, => induced expression, =| repressed expression, --- binding, -+- dissociation, ..> indirect effect, -/- lost interaction, ... state change.
  Cyanocobalamin/Methylcobalamin/Cobamide coenzyme --- 121313758 [CUBN]
  Cyanocobalamin/Methylcobalamin/Cobamide coenzyme --- mmachc
  tcn2 --- Cyanocobalamin/Methylcobalamin/Cobamide coenzyme

## Genes
  121295181: lecithin retinol acyltransferase-like [K00678; EC 2.3.1.135]
  121300150: lecithin retinol acyltransferase-like [K00678; EC 2.3.1.135]
  btd (121315128): biotinidase [K01435; EC 3.5.1.12]
  121301402: multidrug resistance-associated protein 1-like isoform X1 [K05665; EC 7.6.2.3]
  121301403: multidrug resistance-associated protein 1-like [K05665; EC 7.6.2.3]
  121330494: multidrug resistance-associated protein 1-like isoform X1 [K05665; EC 7.6.2.3]
  121324986: lysosomal cobalamin transporter ABCD4-like isoform X1 [K05678; EC 7.6.2.8]
  121330297: lysosomal cobalamin transporter ABCD4-like isoform X1 [K05678; EC 7.6.2.8]
  121303982: apolipoprotein A-I [K08757]
  121298876: apolipoprotein A-IV-like [K08760]
  121304254: apolipoprotein A-I-like [K08760]
  121297228: scavenger receptor class B member 1-like [K13885]
  slc5a6a (121315998): solute carrier family 5 member 6a [K14386]
  121315608: apolipoprotein B-100-like isoform X1 [K14462]
  121322092: reduced folate transporter-like [K14609]
  slc19a1 (121322682): reduced folate transporter [K14609]
  121320583: thiamine transporter 1-like [K14610]
  121323535: thiamine transporter 1-like [K14610]
  slc19a3b (121326484): solute carrier family 19 member 3b [K14610]
  121327832: thiamine transporter 1-like [K14610]
  121317845: solute carrier family 23 member 1-like [K14611]
  si:dkey-106n21.1 (121318491): solute carrier family 23 member 1 [K14611]
  121320217: solute carrier family 23 member 1-like [K14611]
  slc23a1 (121324027): solute carrier family 23 member 1 [K14611]
  slc46a1 (121308619): proton-coupled folate transporter [K14613]
  zgc:174356 (121317172): solute carrier family 46 member 3 isoform X1 [K14613]
  121313758: cubilin [K14616]
  lmbrd1 (121316836): LMBR1 domain-containing protein 1 [K14617]
  mmachc (121326789): cyanocobalamin reductase / alkylcobalamin dealkylase [K14618; EC 1.16.1.6, 2.5.1.151]
  tcn2 (121297209): transcobalamin-2 [K14619]
  slc52a3-1 (121297906): solute carrier family 52, riboflavin transporter, member 3-A isoform X1 [K14620]
  121313688: riboflavin transporter 2-like [K14620]
  plb1 (121316439): phospholipase B1, membrane-associated [K14621; EC 3.1.1.4, 3.1.1.5]
  121317693: phospholipase B1, membrane-associated-like [K14621; EC 3.1.1.4, 3.1.1.5]
  si:dkey-177p2.18 (121324324): phospholipase B1, membrane-associated [K14621; EC 3.1.1.4, 3.1.1.5]
